IMP biosynthesis via salvage pathway in Vibrio algicola

Class: Purine metabolism. Proteins placed by automatic annotation (unreviewed entries).

Sub-pathway: IMP from hypoxanthine
Step 1 of 1: hypoxanthine phosphoribosyltransferase (EC 2.4.2.8). Genes: hpt (GFB47_01545, A0A5Q0TH60)
  IMP + diphosphate = hypoxanthine + 5-phospho-alpha-D-ribose 1-diphosphate [RHEA:17973]
  GMP + diphosphate = guanine + 5-phospho-alpha-D-ribose 1-diphosphate [RHEA:25424]

Sub-pathway: IMP from inosine
Step 1 of 1: inosine kinase (EC 2.7.1.73). Genes: gsk (GFB47_06965, A0A5Q0TG85)
  guanosine + ATP = GMP + ADP + H(+) [RHEA:27710]
  inosine + ATP = IMP + ADP + H(+) [RHEA:21140]
